Gut microbiome atlas model msp_1858: Porphyrin and chlorophyll metabolism
Organism: unclassified Clostridiales 2 (metagenomic species pangenome msp_1858)
14 reactions.
The model file names no subsystems; reactions are grouped by the subsystem or pathway that their identifiers have in BiGG, VMH, KEGG or MetaCyc, so a group may be only a fragment of its pathway.

- 2 5-Aminolevulinate => 2 H2O + H+ + Porphobilinogen in the cytosol. 5-Aminolevulinate hydro-lyase(adding 5-aminolevulinate and (EC 4.2.1.24), no gene assigned.
- H2O + 4 Porphobilinogen => 4 NH3 + Hydroxymethylbilane in the cytosol. Porphobilinogen ammonia-lyase (polymerizing) (EC 2.5.1.61, 4.3.1.8), no gene assigned.
- Hydroxymethylbilane <=> H2O + UroporphyrinogenIII in the cytosol. Hydroxymethylbilane hydro-lyase(cyclizing) (EC 4.2.1.75), no gene assigned.
- 2 S-Adenosyl-L-methionine + UroporphyrinogenIII <=> 2 S-Adenosyl-homocysteine + 2 H+ + Precorrin 2 in the cytosol. S-Adenosyl-L-methionine:uroporphyrin-III C-methyltransferase (EC 2.1.1.107), no gene assigned.
- S-Adenosyl-L-methionine + Precorrin 4 <=> S-Adenosyl-homocysteine + H+ + Precorrin 5 in the cytosol. S-adenosyl-L-methionine:precorrin-4 C11 methyltransferase (EC 2.1.1.133), no gene assigned.
- S-Adenosyl-L-methionine + Cobalt-precorrin 4 <=> S-Adenosyl-homocysteine + Cobalt-precorrin 5 in the cytosol. cobalt-precorrin-4 methyltransferase (EC 2.1.1.133), no gene assigned.
- O2 + 4 H+ + 4 Fe2+ => 2 H2O + 4 fe3 in the cytosol. Fe(II):oxygen oxidoreductase (EC 1.16.3.1), no gene assigned.
- Protoporphyrin + Fe2+ => Heme + 2 H+ in the cytosol. Protoporphyrin ferro-lyase (EC 4.99.1.1), no gene assigned.
- 5-Aminolevulinate <=> L-Glutamate1-semialdehyde in the cytosol. (S)-4-Amino-5-oxopentanoate 4,5-aminomutase (EC 5.4.3.8), no gene assigned.
- NADPH + H+ + L-Glutamyl-tRNA-Glu <=> NADP + L-Glutamate1-semialdehyde + tRNA-Glu in the cytosol. L-glutamate-semialdehyde: NADP+ (EC 1.2.1.70), no gene assigned.
- ATP + L-Glutamate + H+ + tRNA-Glu => PPi + AMP + L-Glutamyl-tRNA-Glu in the cytosol. L-Glutamate:tRNA(Glu) ligase (AMP-forming) (EC 6.1.1.17, 6.1.1.24), no gene assigned.
- H2O + alpha-Ribazole 5'-phosphate => Phosphate + H+ + alpha-Ribazole in the cytosol. alpha-ribazole 5-phosphate phosphatase (EC 3.1.3.73), no gene assigned.
- 4 H2O + 4 ATP + 4 L-Glutamine + Adenosyl cobyrinate diamide <=> 4 ADP + 4 Phosphate + 4 L-Glutamate + 4 H+ + Adenosylcobyric acid in the cytosol. adenosylcobyric acid synthase (glutamine-hydrolysing) (EC 6.3.5.10), no gene assigned.
- 2 S-Adenosyl-L-methionine + CoproporphyrinogenIII <=> 2 CO2 + 2 L-Methionine + ProtoporphyrinogenIX + 2 5'-Deoxyadenosine in the cytosol. coproporphyrinogen-III:S-adenosyl-L-methionine (EC 1.3.99.22), no gene assigned.